Phosphonate and phosphinate metabolism in unclassified Roseburia (metagenomic species pangenome msp_0441)
Subsystem of Gut microbiome atlas model msp_0441, a genome-scale metabolic model of unclassified Roseburia (metagenomic species pangenome msp_0441). It holds 5 reactions.
The model file names no subsystems; reactions are grouped by the subsystem or pathway that their identifiers have in BiGG, VMH, KEGG or MetaCyc, so a group may be only a fragment of its pathway.

1. Phosphoenolpyruvate 2,3-phosphonomutase, EC 5.4.2.9
   Phosphoenolpyruvate → H+ + 3-Phosphonopyruvate  (cytosol)

2. 3-phosphonopyruvate carboxy-lyase, EC 4.1.1.82
   H+ + 3-Phosphonopyruvate → CO2 + Phosphonoacetaldehyde  (cytosol)

3. (2-Aminoethyl)phosphonate:pyruvate aminotransferase, EC 2.6.1.37
   Pyruvate + Ciliatine ⇌ L-Alanine + Phosphonoacetaldehyde  (cytosol)

4. CTP:choline-phosphate cytidylyltransferase, EC 2.7.7.15
   CTP + H+ + 2-Trimethylaminoethylphosphonate ⇌ PPi + CMP-2-trimethylaminoethylphosphonate  (cytosol)

5. acetyl-CoA:demethylphosphinothricin N-acetyltransferase, EC 2.3.1.-, 2.3.1.183
   Acetyl-CoA + Demethylphosphinothricin ⇌ CoA + N-Adpt  (cytosol)